AGORA2 Weissella ceti NC36: Pyrimidine synthesis
Organism: Weissella ceti NC36
23 reactions and 15 genes.

1. Carbamoyl-Phosphate Synthase (Glutamine-Hydrolysing) (CBPS), EC 6.3.5.5
   2 ATP + L-glutamine + H2O + Bicarbonate -> 2 ADP + Carbamoyl phosphate + L-glutamate + 2 H+ + phosphate  (cytosol)
   Genes: (WCNC_RS04395 or WCNC_RS00210) and (WCNC_RS04400 or WCNC_RS00205)
   Rhea 18636; KEGG R00575; MetaNetX MNXR96485

2. aspartate carbamoyltransferase (ASPCT), EC 2.1.3.2
   L-aspartate + Carbamoyl phosphate -> N-Carbamoyl-L-aspartate + H+ + phosphate  (cytosol)
   Genes: WCNC_RS00220
   Rhea 20016; KEGG R01397; MetaNetX MNXR96080

3. Dihydroorotase (DHORTS), EC 3.5.2.3
   (S)-dihydroorotate + H2O <-> N-Carbamoyl-L-aspartate + H+  (cytosol)
   Genes: WCNC_RS00215
   Rhea 24299; KEGG R01993; MetaNetX MNXR97428

4. CTP Synthase (Glutamine) (CTPS2), EC 6.3.4.2
   ATP + L-glutamine + H2O + UTP -> ADP + CTP + L-glutamate + 2 H+ + phosphate  (cytosol)
   Genes: WCNC_RS01020
   Rhea 26429; KEGG R00573; MetaNetX MNXR96945

5. dihydoorotic acid dehydrogenase (quinone8) (DHORD2), EC 1.3.5.2
   (S)-dihydroorotate + Ubiquinone-8 -> Orotate + Ubiquinol-8  (cytosol)
   Genes: WCNC_RS04605 and unknown gene
   MetaNetX MNXR68704

6. Orotidine-5-phosphate pyrophosphate phosphoribosyltransferase (OROTPT), EC 2.4.2.10
   Orotate + 5-Phospho-alpha-D-ribose 1-diphosphate -> Orotidine 5-phosphate + Diphosphate  (cytosol)
   Genes: WCNC_RS00195
   MetaNetX MNXR69599

7. Orotidine-5-Phosphate Decarboxylase (OMPDC), EC 4.1.1.23
   H+ + Orotidine 5-phosphate -> CO2 + UMP  (cytosol)
   Genes: WCNC_RS00200
   Rhea 11599; KEGG R00965; MetaNetX MNXR102190

8. dihydroorotic acid (menaquinone-8) (DHORD5), EC 1.3.5.2
   (S)-dihydroorotate + Menaquinone 8 -> Menaquinol 8 + Orotate  (cytosol)
   Genes: unknown gene and WCNC_RS04605
   MetaNetX MNXR26702

9. Uridine Kinase (ATP:Uridine) (URIK1), EC 2.7.1.213, 2.7.1.48
   ATP + Uridine -> ADP + H+ + UMP  (cytosol)
   Genes: WCNC_RS06225
   KEGG R00964; MetaNetX MNXR105162

10. cytidine kinase (dCTP:Cytidine) (URIK10), EC 2.7.1.48
   Cytidine + dCTP -> CMP + dCDP + H+  (cytosol)
   Genes: WCNC_RS06225
   MetaNetX MNXR73903

11. cytidine kinase (dUTP:Cytidine) (URIK11), EC 2.7.1.48
   Cytidine + dUTP -> CMP + dUDP + H+  (cytosol)
   Genes: WCNC_RS06225
   MetaNetX MNXR73904

12. cytidine kinase (dATP:Cytidine) (URIK12), EC 2.7.1.48
   Cytidine + dATP -> CMP + dADP + H+  (cytosol)
   Genes: WCNC_RS06225
   MetaNetX MNXR59265

13. cytidine kinase (dGTP:Cytidine) (URIK13), EC 2.7.1.48
   Cytidine + dGTP -> CMP + dGDP + H+  (cytosol)
   Genes: WCNC_RS06225
   MetaNetX MNXR73843

14. cytidine kinase (dTTP:Cytidine) (URIK14), EC 2.7.1.48
   Cytidine + dTTP -> CMP + dTDP + H+  (cytosol)
   Genes: WCNC_RS06225
   MetaNetX MNXR73844

15. uridine kinase (GTP:Uridine) (URIK2), EC 2.7.1.48
   GTP + Uridine -> GDP + H+ + UMP  (cytosol)
   Genes: WCNC_RS06225
   KEGG R00968; MetaNetX MNXR105163

16. uridine kinase (ITP:Uridine) (URIK3), EC 2.7.1.48
   ITP(3-) + Uridine -> H+ + IDP(3-) + UMP  (cytosol)
   Genes: WCNC_RS06225
   KEGG R00970; MetaNetX MNXR105164

17. uridine kinase (UTP:Uridine) (URIK4), EC 2.7.1.48
   Uridine + UTP -> H+ + UDP + UMP  (cytosol)
   Genes: WCNC_RS06225
   MetaNetX MNXR73712

18. uridine kinase (dCTP:Uridine) (URIK5), EC 2.7.1.48
   dCTP + Uridine -> dCDP + H+ + UMP  (cytosol)
   Genes: WCNC_RS06225
   MetaNetX MNXR73895

19. uridine kinase (dUTP:Uridine) (URIK6), EC 2.7.1.48
   dUTP + Uridine -> dUDP + H+ + UMP  (cytosol)
   Genes: WCNC_RS06225
   MetaNetX MNXR73896

20. uridine kinase (dATP:Uridine) (URIK7), EC 2.7.1.48
   dATP + Uridine -> dADP + H+ + UMP  (cytosol)
   Genes: WCNC_RS06225
   MetaNetX MNXR59266

21. uridine kinase (dGTP:Uridine) (URIK8), EC 2.7.1.48
   dGTP + Uridine -> dGDP + H+ + UMP  (cytosol)
   Genes: WCNC_RS06225
   MetaNetX MNXR73814

22. uridine kinase (dTTP:Uridine) (URIK9), EC 2.7.1.48
   dTTP + Uridine -> dTDP + H+ + UMP  (cytosol)
   Genes: WCNC_RS06225
   MetaNetX MNXR73845

23. yUMP synthetase (YUMPS), EC 4.2.1.70
   alpha-D-Ribose 5-phosphate + uracil <-> H2O + Pseudouridine 5-phosphate  (cytosol)
   Genes: (WCNC_RS06500 and WCNC_RS03000) or (WCNC_RS05080 and unknown genes and WCNC_RS04385 and unknown genes
   MetaNetX MNXR70083